Organism: Photorhabdus hindustanensis. Proteins placed by automatic annotation (unreviewed entries).

Sub-pathway: L-tryptophan from chorismate
Step 1 of 5: anthranilate synthase (EC 4.1.3.27). Genes: C6H66_03140 (A0A2S8Q7W9)
  chorismate + L-glutamine = anthranilate + pyruvate + L-glutamate + H(+) [RHEA:21732]
Step 2 of 5: anthranilate phosphoribosyltransferase (EC 2.4.2.18). Genes: trpD (C6H66_03130, A0A2S8Q7V6)
  N-(5-phospho-beta-D-ribosyl)anthranilate + diphosphate = 5-phospho-alpha-D-ribose 1-diphosphate + anthranilate [RHEA:11768]
Step 4 of 5: indole-3-glycerol-phosphate synthase (EC 4.1.1.48); phosphoribosylanthranilate isomerase (EC 5.3.1.24). Genes: trpF (C6H66_03125, A0A2S8Q7U8)
  1-(2-carboxyphenylamino)-1-deoxy-D-ribulose 5-phosphate + H(+) = (1S,2R)-1-C-(indol-3-yl)glycerol 3-phosphate + CO2 + H2O [RHEA:23476]
  N-(5-phospho-beta-D-ribosyl)anthranilate = 1-(2-carboxyphenylamino)-1-deoxy-D-ribulose 5-phosphate [RHEA:21540]
Step 5 of 5: tryptophan synthase (EC 4.2.1.20). Genes: trpB (C6H66_03120, A0A2S8Q7R8), trpA (C6H66_03115, A0A2S8Q7Y4)
  (1S,2R)-1-C-(indol-3-yl)glycerol 3-phosphate + L-serine = D-glyceraldehyde 3-phosphate + L-tryptophan + H2O [RHEA:10532]

Pathway: L-tryptophan biosynthesis (amino-acid biosynthesis) in Photorhabdus hindustanensis.
